(R)-noradrenaline biosynthesis in Dromas ardeola

Class: Catecholamine biosynthesis. Proteins placed by automatic annotation (unreviewed entries).

Sub-pathway: (R)-noradrenaline from dopamine
Step 1 of 1: dopamine beta-monooxygenase (EC 1.14.17.1). Genes: Dbh (DROARD_R00433, A0A7K5XDV9)
  dopamine + 2 L-ascorbate + O2 = (R)-noradrenaline + 2 monodehydro-L-ascorbate radical + H2O [RHEA:19117]
